External stimuli response > pathogen > defense mechanisms > systemic acquired resistance (SAR)
Zea mays, MapMan bin assignment (MapMan store resource 537)

Identifier: 26.9.3.1
Parent bin: External stimuli response > pathogen > defense mechanisms
Child terms with annotated genes: External stimuli response > pathogen > defense mechanisms > systemic acquired resistance (SAR) > regulatory protein (NPR1) (1); External stimuli response > pathogen > defense mechanisms > systemic acquired resistance (SAR) > NPR1-interactive transcription factor (TGA) (5); External stimuli response > pathogen > defense mechanisms > systemic acquired resistance (SAR) > regulatory protein (CBP60/SARD) (13); External stimuli response > pathogen > defense mechanisms > systemic acquired resistance (SAR) > pipecolic acid metabolism (11)

External stimuli response > pathogen > defense mechanisms > systemic acquired resistance (SAR) > regulatory protein (NPR1) (1):
- LOC100285744 (uncharacterized LOC100285744)

External stimuli response > pathogen > defense mechanisms > systemic acquired resistance (SAR) > NPR1-interactive transcription factor (TGA) (5):
- LOC542407 (octopine synthase binding factor 3)
- LOC100279481 (uncharacterized LOC100279481)
- LOC542756 (uncharacterized LOC542756)
- LOC100304292 (glucose-6-phosphate 1-dehydrogenase)
- LOC100193779 (uncharacterized LOC100193779)

External stimuli response > pathogen > defense mechanisms > systemic acquired resistance (SAR) > regulatory protein (CBP60/SARD) (13):
LOC103649348, LOC100286080, LOC103643339, LOC103653644, LOC100283672, LOC100191543, LOC100382268, LOC103627307, LOC100285136, LOC100382095, LOC103649824, LOC103634528, LOC103634803

External stimuli response > pathogen > defense mechanisms > systemic acquired resistance (SAR) > pipecolic acid metabolism (11):
- LOC100273204 (putative sarcosine oxidase)
- LOC100280078 (probable sarcosine oxidase)
- LOC100283154 (sarcosine oxidase)
- LOC100283455 (mu-crystallin)
- LOC100283462 (uncharacterized LOC100283462)
- LOC103631795 (probable flavin-containing monooxygenase 1)
- LOC103635090 (probable sarcosine oxidase)
- LOC103639506 (probable flavin-containing monooxygenase 1)
- Zm00001d033212
- Zm00001d047580
- Zm00001d047643
